# Selenocompound metabolism - Hydrogenibacillus sp. N12
KEGG pathway hyi00450
Organism: Hydrogenibacillus sp. N12 (Prokaryotes > Bacteria > Bacilli > Hydrogenibacillus)
The steps and any description are KEGG's general ones. This genome's genes are matched to them by orthology.
Class: Metabolism > Metabolism of other amino acids

Reactions:
* L-Selenocysteine => L-Alanine + Hydrogen selenide. L-Selenocysteine + Reduced acceptor <=> Hydrogen selenide + L-Alanine + Acceptor (R03599, EC 4.4.1.16). Catalysed by cysteine desulfurase / selenocysteine lyase: K2M58_10790.
* Selenate => Adenylyl selenate. ATP + Selenate <=> Diphosphate + Adenylyl selenate (R04929, EC 2.7.7.4). Catalysed by sulfate adenylyltransferase: sat (K2M58_09065).
* L-Selenocystathionine => Selenohomocysteine. L-Selenocystathionine + H2O <=> Selenohomocysteine + Ammonia + Pyruvate (R04941, EC 4.4.1.13). Catalysed by cysteine-S-conjugate beta-lyase: K2M58_02485.
* Selenohomocysteine => L-Selenomethionine. Selenohomocysteine + 5-Methyltetrahydropteroyltri-L-glutamate <=> L-Selenomethionine + Tetrahydropteroyltri-L-glutamate (R09365, EC 2.1.1.13, 2.1.1.14). Catalysed by 5-methyltetrahydropteroyltriglutamate--homocysteine methyltransferase: metE (K2M58_02465); methionine synthase / methylenetetrahydrofolate reductase (NADH): K2M58_02460.
* L-Selenomethionine => Selenomethionyl-tRNA(Met). ATP + L-Selenomethionine + tRNA(Met) <=> AMP + Diphosphate + Selenomethionyl-tRNA(Met) (R04773, EC 6.1.1.10). Catalysed by methionyl-tRNA synthetase: metG (K2M58_00200).
* Selenite => Hydrogen selenide. Hydrogen selenide + 3 NADP+ + 3 H2O <=> Selenite + 3 NADPH + 5 H+ (R03596, EC 1.8.1.9). Catalysed by thioredoxin reductase (NADPH): K2M58_09560, trxB (K2M58_11040).
* Methylselenic acid => Methaneselenol. 2 NADPH + 2 H+ + Methylselenic acid <=> 2 NADP+ + 2 H2O + Methaneselenol (R09372, EC 1.8.1.9). Catalysed by thioredoxin reductase (NADPH): K2M58_09560, trxB.
